Coenzyme F0 biosynthesis in Mycetocola reblochoni REB411

Class: Cofactor biosynthesis. Proteins placed by automatic annotation (unreviewed entries).

Member: 7,8-didemethyl-8-hydroxy-5-deazariboflavin synthase (EC 4.3.1.32). Genes: FM119_03610 (A0A1R4IVN0)
  5-amino-5-(4-hydroxybenzyl)-6-(D-ribitylimino)-5,6-dihydrouracil + S-adenosyl-L-methionine = 7,8-didemethyl-8-hydroxy-5-deazariboflavin + 5'-deoxyadenosine + L-methionine + NH4(+) + H(+) [RHEA:55204]
